Pathway: Other glycan degradation - Plautia stali symbiont
KEGG pathway psts00511
Organism: Plautia stali symbiont (Prokaryotes > Bacteria > Enterobacteria > unclassified Enterobacteriaceae)
The steps and any description are KEGG's general ones. This genome's genes are matched to them by orthology.
Only part of this genome's gene assignments is listed here.
Class: Metabolism > Glycan biosynthesis and metabolism

[Genes]
- E05_42700: glycoside hydrolase family 2 TIM barrel [K01190; EC 3.2.1.23]
- E05_18860: hexosaminidase [K12373; EC 3.2.1.52]
